Homologous recombination - Lutra lutra (Eurasian river otter)
KEGG pathway llv03440
Organism: Lutra lutra (Eurasian river otter) (Eukaryotes > Animals > Mammals > Carnivora)
Genes are placed on KEGG's reference pathway by orthology. The organism may not use every step.
Class: Genetic Information Processing > Replication and repair

Homologous recombination (HR) is essential for the accurate repair of DNA double-strand breaks (DSBs), potentially lethal lesions. HR takes place in the late S-G2 phase of the cell cycle and involves the generation of a single-stranded region of DNA, followed by strand invasion, formation of a Holliday junction, DNA synthesis using the intact strand as a template, branch migration and resolution. It is investigated that RecA/Rad51 family proteins play a central role. The breast cancer susceptibility protein Brca2 and the RecQ helicase BLM (Bloom syndrome mutated) are tumor suppressors that maintain genome integrity, at least in part, through HR.

## Interactions and regulation (reference wiring, genes placed by orthology)
Key: -> activation, -| inhibition, => induced expression, =| repressed expression, --- binding, -+- dissociation, ..> indirect effect, -/- lost interaction, ... state change.
ATM phosphorylates BRCA1
BRCA1 --- BRIP1; BARD1; RBBP8; PALB2; ABRAXAS1
BRCA1 is linked to BRCA2 and SEM1/125100241 [SHFM1] (relation type not given)
RBBP8 --- MRE11
BRIP1 --- TOPBP1
BRCA2 --- SEM1/125100241 [SHFM1]
PALB2 --- BRCA2
RAD50 --- MRE11; RBBP8
RAD50 is linked to NBN (relation type not given)
BABAM1 --- BABAM2; BRCC3; ABRAXAS1
BABAM1 is linked to UIMC1 (relation type not given)
SYCP3/125092392 [SYCP3]/125092401 [SYCP3] -| BRCA2

## Genes
PNPT1 (125108889): polyribonucleotide nucleotidyltransferase 1, mitochondrial isoform X1 [K00962; EC 2.7.7.8]
CDK1 (125084822): cyclin-dependent kinase 1 [K02087; EC 2.7.11.22, 2.7.11.23]
CDK2 (125106521): LOW QUALITY PROTEIN: cyclin-dependent kinase 2-like [K02206; EC 2.7.11.22]
MCM5 (125107311): DNA replication licensing factor MCM5 [K02209; EC 5.6.2.3]
MCM7 (125090228): DNA replication licensing factor MCM7 isoform X1 [K02210; EC 5.6.2.3]
MCM4 (125096735): DNA replication licensing factor MCM4 [K02212; EC 5.6.2.3]
CHEK1 (125110264): serine/threonine-protein kinase Chk1 [K02216; EC 2.7.11.1]
POLD1 (125089349): DNA polymerase delta catalytic subunit [K02327; EC 2.7.7.7]
POLD2 (125081136): DNA polymerase delta subunit 2 isoform X1 [K02328]
MCM2 (125107643): DNA replication licensing factor MCM2 isoform X1 [K02540; EC 5.6.2.3]
MCM3 (125101910): DNA replication licensing factor MCM3 [K02541; EC 5.6.2.3]
MCM6 (125095932): DNA replication licensing factor MCM6 isoform X1 [K02542; EC 5.6.2.3]
RAD1 (125099823): cell cycle checkpoint protein RAD1 [K02830; EC 3.1.11.2]
SSBP1 (125080971): single-stranded DNA-binding protein, mitochondrial [K03111]
TOP3B (125081877): DNA topoisomerase 3-beta-1 [K03165; EC 5.6.2.1]
TOP3A (125087934): DNA topoisomerase 3-alpha [K03165; EC 5.6.2.1]
POLD3 (125078392): DNA polymerase delta subunit 3 isoform X1 [K03504]
POLD4 (125078111): DNA polymerase delta subunit 4 [K03505]
TP53 (125087037): cellular tumor antigen p53 isoform X1 [K04451]
RAD51 (125105287): DNA repair protein RAD51 homolog 1 [K04482]
ATM (125078433): serine-protein kinase ATM isoform X1 [K04728; EC 2.7.11.1]
ATR (125098230): serine/threonine-protein kinase ATR isoform X1 [K06640; EC 2.7.11.1]
CHEK2 (125081641): serine/threonine-protein kinase Chk2 isoform X1 [K06641; EC 2.7.11.1]
RAD17 (125099942): cell cycle checkpoint protein [K06662]
RPA1 (125087475): replication protein A 70 kDa DNA-binding subunit [K07466]
MLH1 (125106639): DNA mismatch repair protein MLH1 [K08734]
MSH6 (125108216): DNA mismatch repair protein MSH6 [K08737]
BRCA2 (125096287): breast cancer type 2 susceptibility protein homolog isoform X1 [K08775]
MUS81 (125079007): crossover junction endonuclease MUS81 [K08991; EC 3.1.22.-]
SLX4 (125091008): structure-specific endonuclease subunit SLX4 (BTB/POZ domain-containing protein 12) [K10484]
125086335: ubiquitin-conjugating enzyme E2 N [K10580; EC 2.3.2.23]
125087637: ubiquitin-conjugating enzyme E2 N-like [K10580; EC 2.3.2.23]
125093085: ubiquitin-conjugating enzyme E2 N-like [K10580; EC 2.3.2.23]
125100059: ubiquitin-conjugating enzyme E2 N-like [K10580; EC 2.3.2.23]
125105556: ubiquitin-conjugating enzyme E2 N [K10580; EC 2.3.2.23]
UBE2N (125107956): ubiquitin-conjugating enzyme E2 N [K10580; EC 2.3.2.23]
HERC2 (125103801): E3 ubiquitin-protein ligase HERC2 isoform X1 [K10595; EC 2.3.2.26]
BRCA1 (125086735): breast cancer type 1 susceptibility protein homolog isoform X1 [K10605; EC 2.3.2.27]
RAD18 (125109252): E3 ubiquitin-protein ligase RAD18-like [K10627; EC 2.3.2.27]
RNF8 (125102824): E3 ubiquitin-protein ligase RNF8 isoform X1 [K10667; EC 2.3.2.27]
BARD1 (125095879): BRCA1-associated RING domain protein 1-like isoform X1 [K10683]
TOPBP1 (125104223): DNA topoisomerase 2-binding protein 1 isoform X1 [K10728]
RECQL4 (125099220): ATP-dependent DNA helicase Q4-like [K10730; EC 5.6.2.4]
RPA2 (125098776): replication protein A 32 kDa subunit isoform X1 [K10739]
RPA3 (125080761): replication protein A 14 kDa subunit [K10740]
125095930: replication protein A 14 kDa subunit-like [K10740]
DNA2 (125085071): DNA replication ATP-dependent helicase/nuclease DNA2 [K10742; EC 5.6.2.3, 3.1.-.-]
EXO1 (125086122): exonuclease 1-like isoform X1 [K10746; EC 3.1.-.-]
LIG1 (125089326): LOW QUALITY PROTEIN: DNA ligase 1-like [K10747; EC 6.5.1.1, 6.5.1.6, 6.5.1.7]
MRE11 (125078359): double-strand break repair protein MRE11 isoform X1 [K10865]
RAD50 (125099751): DNA repair protein RAD50 isoform X1 [K10866; EC 3.6.-.-]
NBN (125098143): nibrin-like isoform X1 [K10867]
RAD51B (125103902): RAD51-like protein 1 [K10869]
RAD51C (125087090): RAD51-like protein 2 [K10870]
RAD51D (125087659): RAD51-like protein 3 [K10871]
RAD52 (125106819): DNA repair and recombination protein RAD52 [K10873]
RAD54L (125097894): DNA repair and recombination protein RAD54 and RAD54-like protein [K10875; EC 5.6.2.-]
RAD54B (125098100): DNA repair and recombination protein RAD54B [K10877; EC 5.6.2.-]
XRCC2 (125081362): DNA-repair protein XRCC2 [K10879]
XRCC3 (125104611): DNA-repair protein XRCC3 [K10880]
SEM1 (125080895): 26S proteasome complex subunit SEM1 [K10881]
125100241: 26S proteasome complex subunit SEM1-like [K10881]
FANCM (125104074): fanconi anemia group M protein [K10896]
PALB2 (125090171): partner and localizer of BRCA2 [K10897]
WRN (125092391): Werner syndrome ATP-dependent helicase-like isoform X1 [K10900; EC 5.6.2.4]
BLM (125103770): Bloom syndrome protein-like isoform X1 [K10901; EC 5.6.2.4]
RECQL5 (125086915): ATP-dependent DNA helicase Q5 isoform X1 [K10902; EC 5.6.2.4]
HUS1 (125080727): HUS1 checkpoint protein [K10903]
ATRIP (125080696): ATR interacting protein [K10905]
RMI1 (125082878): RecQ-mediated genome instability protein 1 [K10990]
RAD9A (125079638): cell cycle checkpoint control protein RAD9A-like isoform X1 [K10994; EC 3.1.11.2]
RTEL1 (125109287): regulator of telomere elongation helicase 1-like isoform X1 [K11136; EC 5.6.2.3]
125081033: histone H2A.V [K11251]
125084806: core histone macro-H2A.2 [K11251]
125091565: histone H2A-Bbd type 2\/3-like [K11251]
125091946: LOW QUALITY PROTEIN: histone H2A-Bbd type 1-like [K11251]
125091951: histone H2A-Bbd type 2\/3-like [K11251]
125091976: histone H2A-Bbd type 1-like [K11251]
125092277: histone H2A-Bbd type 2\/3-like [K11251]
125093216: histone H2A.Z [K11251]
125097597: histone H2A type 2-A [K11251]
125097598: histone H2A type 2-B [K11251]
125097599: histone H2A type 2-C [K11251]
125099795: core histone macro-H2A.1 isoform X1 [K11251]
125102031: histone H2A type 1-H isoform X1 [K11251]
125102042: histone H2A type 1-H-like isoform X1 [K11251]
125102043: histone H2A type 1-B isoform X1 [K11251]
125102044: histone H2A type 1-D [K11251]
125102045: histone H2A type 1-B [K11251]
125102046: histone H2A type 1-B [K11251]
125102047: histone H2A type 1-B [K11251]
125102048: histone H2A type 1-E [K11251]
125102049: histone H2A type 1-B [K11251]
125102050: histone H2A type 1-H-like [K11251]
125102051: histone H2A type 1-H [K11251]
125102076: histone H2A type 1-B [K11251]
125107734: histone H2A.J [K11251]
125110280: histone H2AX [K11251]
PDS5A (125093656): sister chromatid cohesion protein PDS5 homolog A isoform X1 [K11267]
PDS5B (125096290): sister chromatid cohesion protein PDS5 homolog B isoform X1 [K11267]
H1-5 (125102021): histone H1.5 [K11275]
125102023: histone H1.3 [K11275]
H1-4 (125102024): histone H1.4 [K11275]
H1-1 (125102026): histone H1.1-like [K11275]
125102027: histone H1.4-like [K11275]
125102028: histone H1.2 [K11275]
H1-6 (125102029): histone H1t-like [K11275]
125102030: histone H1.4-like [K11275]
125107639: histone H1.0 [K11275]
125107823: histone H1.10 [K11275]
BRCC3 (125092432): lys-63-specific deubiquitinase BRCC36 isoform X1 [K11864; EC 3.4.19.-]
BABAM2 (125109444): BRISC and BRCA1-A complex member 2 isoform X1 [K12173]
SLX1A (125090207): structure-specific endonuclease subunit SLX1 [K15078; EC 3.6.1.-]
PIF1 (125104113): ATP-dependent DNA helicase PIF1 isoform X1 [K15255; EC 5.6.2.3]
GEN1 (125110030): holliday junction resolvase GEN1/YEN1 [K15338; EC 3.1.-.-]
BRIP1 (125087185): Fanconi anemia group J protein-like isoform X1 [K15362; EC 5.6.2.3]
RMI2 (125091107): RecQ-mediated genome instability protein 2 [K15365]
PIAS4 (125086734): E3 SUMO-protein ligase PIAS4 [K16065; EC 2.3.2.27]
125092392: synaptonemal complex protein 3-like [K19528]
125092401: synaptonemal complex protein 3-like [K19528]
SYCP3 (125106767): synaptonemal complex protein 3 isoform X1 [K19528]
RBBP8 (125082217): DNA endonuclease RBBP8 [K20773; EC 3.1.-.-]
ABRAXAS1 (125093940): BRCA1-A complex subunit Abraxas [K20774]
UIMC1 (125099764): BRCA1-A complex subunit RAP80 [K20775]
BABAM1 (125082653): BRISC and BRCA1-A complex member 1 [K20776]
RNF168 (125102691): E3 ubiquitin-protein ligase RNF168-like isoform X1 [K20779; EC 2.3.2.31]
MDC1 (125101784): mediator of DNA damage checkpoint protein 1 [K20780]
TP53BP1 (125104129): TP53-binding protein 1 isoform X1 [K20915]
NSMCE2 (125097173): E3 SUMO-protein ligase NSE2 [K22756; EC 2.3.2.-]
FIGNL1 (125081188): fidgetin-like protein 1 [K22766; EC 5.6.2.-]
SMC5 (125083216): structural maintenance of chromosomes protein 5 [K22803]
SMC6 (125110029): structural maintenance of chromosomes protein 6 [K22804]
SPIDR (125096765): DNA repair-scaffolding protein [K22806]
NSMCE1 (125090750): non-structural maintenance of chromosomes element 1 homolog isoform X1 [K22817; EC 2.3.2.27]
NSMCE3 (125104575): non-structural maintenance of chromosomes element 3 [K22823]
NSMCE4A (125084962): non-structural maintenance of chromosomes element 4 [K22825]
ZSWIM7 (125088141): zinc finger SWIM domain-containing protein 7 [K25770]
